RGPD5: predicted functional interactions
Reactome functional interaction network. Organism: Homo sapiens.

- RGPD5 has a predicted functional interaction (classifier score) with KPNA2 (0.89), KPNB1 (0.89), RANBP3 (0.88), RGPD1 (0.95).